Pathway: Fructose and mannose metabolism - Alysiella filiformis
KEGG pathway aff00051
Organism: Alysiella filiformis (Prokaryotes > Bacteria > Betaproteobacteria > Alysiella)
Projected from a reference pathway through KEGG orthologs, so not all of it need apply to this organism.
Class: Metabolism > Carbohydrate metabolism

## Reactions
- D-Mannose 6-phosphate <=> D-Mannose 1-phosphate (R01818, EC 5.4.2.8). Catalysed by phosphomannomutase: H3L97_07515.
- D-Fructose => D-Fructose 6-phosphate. ATP + D-Fructose <=> ADP + D-Fructose 6-phosphate (R00760, EC 2.7.1.4). Catalysed by fructokinase: H3L97_04755.
- D-Fructose 1,6-bisphosphate => D-Fructose 6-phosphate. D-Fructose 1,6-bisphosphate + H2O <=> D-Fructose 6-phosphate + Orthophosphate (R00762, EC 3.1.3.11). Catalysed by fructose-1,6-bisphosphatase I: H3L97_10175.
- D-Fructose 1,6-bisphosphate <=> D-Glyceraldehyde 3-phosphate. D-Fructose 1,6-bisphosphate <=> Glycerone phosphate + D-Glyceraldehyde 3-phosphate (R01068, EC 4.1.2.13). Catalysed by fructose-bisphosphate aldolase, class II: H3L97_05445.
- D-Glyceraldehyde 3-phosphate <=> Glycerone phosphate (R01015, EC 5.3.1.1). Catalysed by triosephosphate isomerase (TIM): H3L97_00700.
- D-Fructose 1-phosphate <=> Glycerone phosphate + D-Glyceraldehyde (R02568, EC 4.1.2.13). Catalysed by fructose-bisphosphate aldolase, class II: H3L97_05445.
- D-Mannose => D-Mannose 6-phosphate. Protein N(pi)-phospho-L-histidine + D-Mannose <=> Protein histidine + D-Mannose 6-phosphate (R02630, EC 2.7.1.191). Catalysed by mannose PTS system EIIA component: H3L97_11355.
- L-Fucono-1,5-lactone => L-Fuconate. L-Fucono-1,5-lactone + H2O <=> L-Fuconate (R10689, EC 3.1.1.120). Catalysed by L-fucono-1,5-lactonase: H3L97_08425.
- L-Fuconate => 2-Dehydro-3-deoxy-L-fuconate. L-Fuconate <=> 2-Dehydro-3-deoxy-L-fuconate + H2O (R03688, EC 4.2.1.68). Catalysed by L-fuconate dehydratase: H3L97_08420.
- 2-Dehydro-3-deoxy-L-fuconate => 2,4-Diketo-3-deoxy-L-fuconate. 2-Dehydro-3-deoxy-L-fuconate + NAD+ <=> 2,4-Diketo-3-deoxy-L-fuconate + NADH + H+ (R10690, EC 1.1.1.434). Catalysed by 2-dehydro-3-deoxy-L-fuconate 4-dehydrogenase: H3L97_08410.
- beta-L-Fucopyranose => L-Fucono-1,5-lactone. beta-L-Fucopyranose + NADP+ <=> L-Fucono-1,5-lactone + NADPH + H+ (R13105, EC 1.1.1.435). Catalysed by L-fucose dehydrogenase: H3L97_08430.

## Other genes on the map
- H3L97_08455: L-rhamnose mutarotase [K29028; EC 5.1.3.29]
